Pathway: Morphine addiction - Gracilinanus agilis (agile gracile opossum)
KEGG pathway gas05032
Organism: Gracilinanus agilis (agile gracile opossum) (Eukaryotes > Animals > Mammals > Didelphimorphia)
The steps and any description are KEGG's general ones. This genome's genes are matched to them by orthology.
Class: Human Diseases > Substance dependence

## Interactions and regulation (reference wiring, genes placed by orthology)
  4-Aminobutanoate activates GABRA1 group (GABRA1, GABRA6, GABRA5, GABRA4, GABRA2, GABRA3, GABRB2, GABRB3, GABRB1, GABRG2, GABRG3, GABRD, GABRP, GABRR3, 123253393 [GABRE], 123253424 [GABRQ], 123241438 [GABRR], 123245313 [GABRR], 123246523 [GABRR]) and GABBR1/GABBR2.
  GABBR1/GABBR2 activates GNAI3 group (GNAI3, GNAI2, GNAI1, GNB1, GNB2, GNB4, GNB5, GNG3, GNG4, GNG5, GNG7, GNG8, GNG10, GNG11, GNG14, GNG12, GNG13, GNGT1, GNGT2, 123237302 [GNAO], 123254622 [GNB3]).
  GNAI3 group activates KCNJ6.
  Morphine sulfate (USP)/Morphine hydrochloride hydrate (JP19)/Morphine (BAN) activates OPRM1.
  OPRM1 activates GNAI3 group.
  GNAI3 group activates KCNJ3 group (KCNJ3, KCNJ6, KCNJ9, KCNJ5).
  GNAI3 group inhibits ADCY1 group (ADCY1, ADCY2, ADCY3, ADCY4, ADCY5, ADCY6, ADCY7, ADCY8, ADCY9) and CACNA1A/CACNA1B.
  ADCY1 group activates 3',5'-Cyclic AMP.
  3',5'-Cyclic AMP activates PRKACA/PRKACB/123254019 [PKA].
  GRK3 group (GRK3, GRK6, GRK5, GRK4, 123254338 [ADRBK]) activates OPRM1 by phosphorylation.
  OPRM1 activates GNAS.
  GNAI3 group activates ADCY1 group.
  PRKACA/PRKACB/123254019 [PKA] activates GNAI3 group by phosphorylation.
  GNAS activates ADCY1 group.
  Dopamine activates DRD1.
  DRD1 activates GNAS.
  ARRB2/123240510 [ARRB] binds OPRM1.
  PRKCA group (PRKCA, PRKCB, 123254168 [PRKCG], 123255143 [PRKCG]) activates ADCY1 group.
  PRKCA group activates GNAI3 group by phosphorylation.
  Adenosine activates ADORA1.

## Genes
  GRK3 (123245282): beta-adrenergic receptor kinase 2 [K00910; EC 2.7.11.15]
  123254338: beta-adrenergic receptor kinase 1 [K00910; EC 2.7.11.15]
  PRKCA (123245333): protein kinase C alpha type isoform X1 [K02677; EC 2.7.11.13]
  DRD1 (123235528): D(1A) dopamine receptor [K04144]
  OPRM1 (123246651): mu-type opioid receptor [K04215]
  ADORA1 (123245518): adenosine receptor A1 [K04265]
  CACNA1A (123256466): voltage-dependent P/Q-type calcium channel subunit alpha-1A [K04344]
  PRKACA (123232104): cAMP-dependent protein kinase catalytic subunit alpha [K04345; EC 2.7.11.11]
  PRKACB (123247653): cAMP-dependent protein kinase catalytic subunit beta isoform X1 [K04345; EC 2.7.11.11]
  123254019: cAMP-dependent protein kinase catalytic subunit alpha [K04345; EC 2.7.11.11]
  GNG14 (123232075): putative guanine nucleotide-binding protein G(I)/G(S)/G(O) subunit gamma-14 [K04347]
  GNG12 (123254868): guanine nucleotide-binding protein G(I)/G(S)/G(O) subunit gamma-12 [K04347]
  123240510: beta-arrestin [K04439]
  ARRB2 (123244611): beta-arrestin-2 isoform X1 [K04439]
  123237302: guanine nucleotide-binding protein G(o) subunit alpha isoform X1 [K04534]
  GNB1 (123240150): guanine nucleotide-binding protein G(I)/G(S)/G(T) subunit beta-1 [K04536]
  GNB2 (123244840): guanine nucleotide-binding protein G(I)/G(S)/G(T) subunit beta-2 [K04537]
  GNB4 (123242834): guanine nucleotide-binding protein subunit beta-4 [K04538]
  GNB5 (123237937): guanine nucleotide-binding protein subunit beta-5 [K04539]
  GNG3 (123251886): guanine nucleotide-binding protein G(I)/G(S)/G(O) subunit gamma-3 [K04540]
  GNG4 (123245546): guanine nucleotide-binding protein G(I)/G(S)/G(O) subunit gamma-4 [K04541]
  GNG5 (123244419): guanine nucleotide-binding protein G(I)/G(S)/G(O) subunit gamma-5 [K04542]
  GNG7 (123243826): guanine nucleotide-binding protein G(I)/G(S)/G(O) subunit gamma-7 [K04543]
  GNG8 (123242968): guanine nucleotide-binding protein G(I)/G(S)/G(O) subunit gamma-8 [K04544]
  GNG10 (123231222): guanine nucleotide-binding protein G(I)/G(S)/G(O) subunit gamma-10 [K04545]
  GNG11 (123230621): guanine nucleotide-binding protein G(I)/G(S)/G(O) subunit gamma-11 [K04546]
  GNG13 (123230928): guanine nucleotide-binding protein G(I)/G(S)/G(O) subunit gamma-13 [K04547]
  GNGT1 (123230622): guanine nucleotide-binding protein G(T) subunit gamma-T1 isoform X1 [K04548]
  GNGT2 (123245703): guanine nucleotide-binding protein G(I)/G(S)/G(O) subunit gamma-T2 [K04549]
  GABBR1 (123244943): gamma-aminobutyric acid type B receptor [K04615]
  GABBR2 (123249554): gamma-aminobutyric acid type B receptor [K04615]
  GNAI3 (123244023): guanine nucleotide-binding protein G(i) subunit alpha-3 [K04630]
  GNAI2 (123248059): guanine nucleotide-binding protein G(i) subunit alpha-2 [K04630]
  GNAI1 (123250482): guanine nucleotide-binding protein G(i) subunit alpha-1 [K04630]
  GNAS (123237154): guanine nucleotide-binding protein G(s) subunit alpha isoform X1 [K04632]
  CACNA1B (123233593): LOW QUALITY PROTEIN: voltage-dependent N-type calcium channel subunit alpha-1B [K04849]
  KCNJ3 (123242254): G protein-activated inward rectifier potassium channel 1 [K04997]
  KCNJ5 (123238916): G protein-activated inward rectifier potassium channel 4 [K04999]
  KCNJ6 (123239630): G protein-activated inward rectifier potassium channel 2 [K05000]
  KCNJ9 (123245454): G protein-activated inward rectifier potassium channel 3 [K05002]
  GABRA1 (123233799): gamma-aminobutyric acid receptor subunit alpha-1 [K05175]
  GABRA6 (123235565): gamma-aminobutyric acid receptor subunit alpha-6 [K05175]
  GABRA5 (123239717): gamma-aminobutyric acid receptor subunit alpha-5 [K05175]
  GABRA4 (123250924): gamma-aminobutyric acid receptor subunit alpha-4 isoform X1 [K05175]
  GABRA2 (123251165): gamma-aminobutyric acid receptor subunit alpha-2 [K05175]
  GABRA3 (123253349): gamma-aminobutyric acid receptor subunit alpha-3 [K05175]
  GABRB2 (123235567): gamma-aminobutyric acid receptor subunit beta-2 isoform X1 [K05181]
  GABRB3 (123241734): gamma-aminobutyric acid receptor subunit beta-3 [K05181]
  GABRB1 (123251521): gamma-aminobutyric acid receptor subunit beta-1 isoform X1 [K05181]
  GABRD (123240931): gamma-aminobutyric acid receptor subunit delta [K05184]
  123253393: gamma-aminobutyric acid receptor subunit gamma-4-like [K05185]
  GABRG2 (123235563): gamma-aminobutyric acid receptor subunit gamma-2 isoform X1 [K05186]
  GABRG3 (123239716): gamma-aminobutyric acid receptor subunit gamma-3 [K05186]
  GABRP (123235542): gamma-aminobutyric acid receptor subunit pi isoform X1 [K05189]
  GABRR3 (123239658): gamma-aminobutyric acid receptor subunit rho-3 [K05190]
  123241438: gamma-aminobutyric acid receptor subunit rho-1-like [K05190]
  123245313: gamma-aminobutyric acid receptor subunit rho-2 [K05190]
  123246523: gamma-aminobutyric acid receptor subunit rho-1-like [K05190]
  123253424: gamma-aminobutyric acid receptor subunit beta-4-like [K05192]
  123254622: guanine nucleotide-binding protein G(I)/G(S)/G(T) subunit beta-3 [K07825]
  ADCY1 (123247570): adenylate cyclase type 1 [K08041; EC 4.6.1.1]
  ADCY2 (123252650): adenylate cyclase type 2 [K08042; EC 4.6.1.1]
  ADCY3 (123235004): adenylate cyclase type 3 isoform X1 [K08043; EC 4.6.1.1]
  ADCY4 (123237960): adenylate cyclase type 4 [K08044; EC 4.6.1.1]
  ADCY5 (123242354): adenylate cyclase type 5 isoform X1 [K08045; EC 4.6.1.1]
  ADCY6 (123250524): adenylate cyclase type 6 [K08046; EC 4.6.1.1]
  ADCY7 (123233664): adenylate cyclase type 7 [K08047; EC 4.6.1.1]
  ADCY8 (123241596): adenylate cyclase type 8 [K08048; EC 4.6.1.1]
  ADCY9 (123231736): adenylate cyclase type 9 isoform X1 [K08049; EC 4.6.1.1]
  GRK6 (123235485): G protein-coupled receptor kinase 6 isoform X1 [K08291; EC 2.7.11.16]
  GRK5 (123238190): G protein-coupled receptor kinase 5 [K08291; EC 2.7.11.16]
  GRK4 (123253030): G protein-coupled receptor kinase 4 [K08291; EC 2.7.11.16]
  PDE4D (123237113): cAMP-specific 3',5'-cyclic phosphodiesterase 4D isoform X1 [K13293; EC 3.1.4.53]
  PDE4B (123243588): cAMP-specific 3',5'-cyclic phosphodiesterase 4B isoform X1 [K13293; EC 3.1.4.53]
  PDE4C (123244078): cAMP-specific 3',5'-cyclic phosphodiesterase 4C isoform X1 [K13293; EC 3.1.4.53]
  123256007: cAMP-specific 3',5'-cyclic phosphodiesterase 4A-like [K13293; EC 3.1.4.53]
  PDE4A (123256280): cAMP-specific 3',5'-cyclic phosphodiesterase 4A [K13293; EC 3.1.4.53]
  PDE3B (123252145): cGMP-inhibited 3',5'-cyclic phosphodiesterase B [K13296; EC 3.1.4.17]
  PDE11A (123241433): dual 3',5'-cyclic-AMP and -GMP phosphodiesterase 11A [K13298; EC 3.1.4.17, 3.1.4.35]
  PDE1A (123242175): calcium/calmodulin-dependent 3',5'-cyclic nucleotide phosphodiesterase 1A [K13755; EC 3.1.4.17]
  PDE1C (123246782): calcium/calmodulin-dependent 3',5'-cyclic nucleotide phosphodiesterase 1C [K13755; EC 3.1.4.17]
  SLC32A1 (123254425): vesicular inhibitory amino acid transporter [K15015]
  PDE2A (123241209): cGMP-dependent 3',5'-cyclic phosphodiesterase [K18283; EC 3.1.4.17]
  PDE7A (123238823): high affinity cAMP-specific 3',5'-cyclic phosphodiesterase 7A isoform X1 [K18436; EC 3.1.4.53]
  PDE7B (123247954): cAMP-specific 3',5'-cyclic phosphodiesterase 7B isoform X1 [K18436; EC 3.1.4.53]
  PDE8A (123238120): high affinity cAMP-specific and IBMX-insensitive 3',5'-cyclic phosphodiesterase 8A [K18437; EC 3.1.4.53]
  PDE8B (123251582): high affinity cAMP-specific and IBMX-insensitive 3',5'-cyclic phosphodiesterase 8B [K18437; EC 3.1.4.53]
  PDE10A (123243778): cAMP and cAMP-inhibited cGMP 3',5'-cyclic phosphodiesterase 10A [K18438; EC 3.1.4.17, 3.1.4.35]
  PDE3A (123249451): cGMP-inhibited 3',5'-cyclic phosphodiesterase A [K19021; EC 3.1.4.17]
  PRKCB (123231861): protein kinase C beta type isoform X1 [K19662; EC 2.7.11.13]
  123254168: protein kinase C gamma type-like [K19663; EC 2.7.11.13]
  123255143: protein kinase C gamma type-like [K19663; EC 2.7.11.13]
